MapMan bin: Chromatin organisation > DNA methylation > RNA-independent DNA methylation > ASI1-AIPP1-EDM2 chromatin silencing regulator complex > component ASI1/IBM2
Species: Ceratophyllum demersum
Database: MapMan bin assignment (PLAZA 5.0)
Identifier: 12.5.2.5.1
Parent bin: Chromatin organisation > DNA methylation > RNA-independent DNA methylation > ASI1-AIPP1-EDM2 chromatin silencing regulator complex

Genes assigned to this bin (2):
- CDE06G0931
- CDE07G1650
